Lipid IV(A) biosynthesis in Arenimonas terrae

Class: Glycolipid biosynthesis. Proteins placed by automatic annotation (unreviewed entries).

Sub-pathway: lipid IV(A) from (3R)-3-hydroxytetradecanoyl-[acyl-carrier-protein] and UDP-N-acetyl-alpha-D-glucosamine
Step 1 of 6: acyl-[acyl-carrier-protein]--UDP-N-acetylglucosamine O-acyltransferase (EC 2.3.1.129). Genes: lpxA (E1B00_00200, A0A5C4RTC5)
  a (3R)-hydroxyacyl-[ACP] + UDP-N-acetyl-alpha-D-glucosamine = a UDP-3-O-[(3R)-3-hydroxyacyl]-N-acetyl-alpha-D-glucosamine + holo-[ACP] [RHEA:67812]
Step 2 of 6: UDP-3-O-acyl-N-acetylglucosamine deacetylase (EC 3.5.1.108). Genes: lpxC (E1B00_07085, A0A5C4RWG7)
  a UDP-3-O-[(3R)-3-hydroxyacyl]-N-acetyl-alpha-D-glucosamine + H2O = a UDP-3-O-[(3R)-3-hydroxyacyl]-alpha-D-glucosamine + acetate [RHEA:67816]
Step 4 of 6: UDP-2,3-diacylglucosamine diphosphatase (EC 3.6.1.54). Genes: lpxH (E1B00_05795, A0A5C4RW65)
  UDP-2-N,3-O-bis[(3R)-3-hydroxytetradecanoyl]-alpha-D-glucosamine + H2O = 2-N,3-O-bis[(3R)-3-hydroxytetradecanoyl]-alpha-D-glucosaminyl 1-phosphate + UMP + 2 H(+) [RHEA:25213]
Step 6 of 6: tetraacyldisaccharide 4'-kinase (EC 2.7.1.130). Genes: lpxK (E1B00_02660, A0A5C4RXH4)
  a lipid A disaccharide + ATP = a lipid IVA + ADP + H(+) [RHEA:67840]
